# Quorum sensing - Brevibacillus ruminantium
KEGG pathway brum02024
Organism: Brevibacillus ruminantium (Prokaryotes > Bacteria > Bacilli > Brevibacillus)
Genes are placed on KEGG's reference pathway by orthology. The organism may not use every step.
Class: Cellular Processes > Cellular community - prokaryotes

## Interactions and regulation (reference wiring, genes placed by orthology)
  NDK47_16275 [luxS] is linked to R-THMF (relation type not given).
  NDK47_25615 [spo0F] activates spo0A by phosphorylation.
  NDK47_18420 [spo0B] activates spo0A by phosphorylation.

## Genes
  NDK47_16275: S-ribosylhomocysteine lyase [K07173; EC 4.4.1.21]
  hfq (NDK47_12480): RNA chaperone Hfq [K03666]
  trpE (NDK47_15100): anthranilate synthase component I [K01657; EC 4.1.3.27]
  NDK47_21065: anthranilate synthase component I family protein [K01657; EC 4.1.3.27]
  NDK47_21060: aminodeoxychorismate/anthranilate synthase component II [K01658; EC 4.1.3.27]
  NDK47_04175: response regulator [K07667]
  NDK47_18960: ABC transporter substrate-binding protein [K02055]
  NDK47_26380: ABC transporter substrate-binding protein [K02055]
  NDK47_18975: ABC transporter permease subunit [K02053]
  NDK47_26365: ABC transporter permease [K02053]
  NDK47_18970: ABC transporter permease subunit [K02054]
  NDK47_26370: ABC transporter permease [K02054]
  NDK47_10290: ABC transporter ATP-binding protein [K02052]
  NDK47_18980: ABC transporter ATP-binding protein [K02052]
  NDK47_26360: ABC transporter ATP-binding protein [K02052]
  NDK47_03795: branched-chain amino acid ABC transporter substrate-binding protein [K01999]
  NDK47_06290: branched-chain amino acid ABC transporter substrate-binding protein [K01999]
  NDK47_12280: ABC transporter substrate-binding protein [K01999]
  NDK47_18875: substrate-binding domain-containing protein [K01999]
  NDK47_24475: branched-chain amino acid ABC transporter substrate-binding protein [K01999]
  NDK47_26665: ABC transporter substrate-binding protein [K01999]
  NDK47_03660: branched-chain amino acid ABC transporter permease [K01997]
  NDK47_12285: branched-chain amino acid ABC transporter permease [K01997]
  NDK47_18860: branched-chain amino acid ABC transporter permease [K01997]
  NDK47_26685: branched-chain amino acid ABC transporter permease [K01997]
  NDK47_03665: branched-chain amino acid ABC transporter permease [K01998]
  NDK47_12290: branched-chain amino acid ABC transporter ATP-binding protein/permease [K01995]
  NDK47_18855: branched-chain amino acid ABC transporter permease [K01998]
  NDK47_26680: branched-chain amino acid ABC transporter permease [K01998]
  NDK47_03670: ABC transporter ATP-binding protein [K01995]
  NDK47_18870: ABC transporter ATP-binding protein [K01995]
  NDK47_26675: ABC transporter ATP-binding protein [K01995]
  NDK47_03675: ABC transporter ATP-binding protein [K01996]
  NDK47_12295: ABC transporter ATP-binding protein [K01996]
  NDK47_18865: ABC transporter ATP-binding protein [K01996]
  NDK47_26670: ABC transporter ATP-binding protein [K01996]
  NDK47_04645: acyl--CoA ligase [K01897; EC 6.2.1.3]
  NDK47_06265: long-chain fatty acid--CoA ligase [K01897; EC 6.2.1.3]
  NDK47_19110: AMP-binding protein [K01897; EC 6.2.1.3]
  ribD (NDK47_05700): bifunctional diaminohydroxyphosphoribosylaminopyrimidine deaminase/5-amino-6-(5-phosphoribosylamino)uracil reductase RibD [K11752; EC 3.5.4.26, 1.1.1.193]
  NDK47_17535: DMT family transporter [K09936]
  NDK47_17545: DMT family transporter [K09936]
  NDK47_24640: accessory gene regulator B family protein [K07813]
  NDK47_06235: response regulator transcription factor [K14983]
  NDK47_02990: peptide ABC transporter substrate-binding protein [K15580]
  NDK47_02995: peptide ABC transporter substrate-binding protein [K15580]
  NDK47_03000: peptide ABC transporter substrate-binding protein [K15580]
  NDK47_03030: peptide ABC transporter substrate-binding protein [K15580]
  NDK47_09040: peptide ABC transporter substrate-binding protein [K15580]
  NDK47_15580: peptide ABC transporter substrate-binding protein [K15580]
  NDK47_17390: peptide ABC transporter substrate-binding protein [K15580]
  NDK47_20490: peptide ABC transporter substrate-binding protein [K15580]
  NDK47_09020: ABC transporter permease [K15581]
  NDK47_15575: ABC transporter permease [K15581]
  NDK47_18760: ABC transporter permease [K15581]
  NDK47_09025: ABC transporter permease [K15582]
  NDK47_15570: ABC transporter permease [K15582]
  NDK47_18755: ABC transporter permease [K15582]
  NDK47_09030: ABC transporter ATP-binding protein [K15583]
  NDK47_15565: ABC transporter ATP-binding protein [K15583]
  NDK47_18750: ABC transporter ATP-binding protein [K15583]
  NDK47_20725: ABC transporter ATP-binding protein [K15583]
  NDK47_09035: dipeptide ABC transporter ATP-binding protein [K10823]
  NDK47_15560: ATP-binding cassette domain-containing protein [K10823]
  NDK47_18745: ATP-binding cassette domain-containing protein [K10823]
  NDK47_20730: ATP-binding cassette domain-containing protein [K10823]
  NDK47_02600: ABC transporter substrate-binding protein [K02035]
  NDK47_04340: ABC transporter substrate-binding protein [K02035]
  NDK47_04345: ABC transporter substrate-binding protein [K02035]
  NDK47_06395: ABC transporter substrate-binding protein [K02035]
  NDK47_07400: ABC transporter substrate-binding protein [K02035]
  NDK47_13685: peptide-binding protein [K02035]
  NDK47_14135: ABC transporter substrate-binding protein [K02035]
  NDK47_17245: ABC transporter substrate-binding protein [K02035]
  NDK47_18110: ABC transporter substrate-binding protein [K02035]
  NDK47_20710: ABC transporter substrate-binding protein [K02035]
  NDK47_02590: ABC transporter permease [K02033]
  NDK47_04305: ABC transporter permease [K02033]
  NDK47_06400: ABC transporter permease [K02033]
  NDK47_07405: ABC transporter permease [K02033]
  NDK47_13680: ABC transporter permease [K02033]
  NDK47_14130: ABC transporter permease [K02033]
  NDK47_17240: ABC transporter permease [K02033]
  NDK47_18105: ABC transporter permease [K02033]
  NDK47_20715: ABC transporter permease [K02033]
  NDK47_02595: ABC transporter permease [K02034]
  NDK47_04310: ABC transporter permease [K02034]
  NDK47_06405: ABC transporter permease [K02034]
  NDK47_07410: ABC transporter permease [K02034]
  NDK47_13675: ABC transporter permease [K02034]
  NDK47_14125: ABC transporter permease [K02034]
  NDK47_17235: ABC transporter permease [K02034]
  NDK47_18100: ABC transporter permease [K02034]
  NDK47_19010: ABC transporter permease subunit [K02034]
  NDK47_20720: ABC transporter permease subunit [K02034]
  NDK47_02615: ABC transporter ATP-binding protein [K02031]
  NDK47_06410: ABC transporter ATP-binding protein [K02031]
  NDK47_07425: ABC transporter ATP-binding protein [K02031]
  NDK47_13695: ABC transporter ATP-binding protein [K02031]
  NDK47_14120: ABC transporter ATP-binding protein [K02031]
  NDK47_17255: ABC transporter ATP-binding protein [K02031]
  NDK47_18090: ABC transporter ATP-binding protein [K02031]
  NDK47_02620: dipeptide ABC transporter ATP-binding protein [K02032]
  NDK47_04320: dipeptide ABC transporter ATP-binding protein [K02032]
  NDK47_06415: dipeptide ABC transporter ATP-binding protein [K02032]
  NDK47_07430: dipeptide ABC transporter ATP-binding protein [K02032]
  NDK47_13690: ATP-binding cassette domain-containing protein [K02032]
  NDK47_14115: ATP-binding cassette domain-containing protein [K02032]
  NDK47_17250: dipeptide ABC transporter ATP-binding protein [K02032]
  NDK47_18085: dipeptide ABC transporter ATP-binding protein [K02032]
  yidC (NDK47_27510): membrane protein insertase YidC [K03217]
  secD (NDK47_18265): protein translocase subunit SecD [K12257]
  secE (NDK47_01385): preprotein translocase subunit SecE [K03073]
  secG (NDK47_24365): preprotein translocase subunit SecG [K03075]
  secY (NDK47_01595): preprotein translocase subunit SecY [K03076]
  yajC (NDK47_18295): preprotein translocase subunit YajC [K03210]
  secA2 (NDK47_24880): accessory Sec system translocase SecA2 [K03070; EC 7.4.2.8]
  ftsY (NDK47_10865): signal recognition particle-docking protein FtsY [K03110]
  ffh (NDK47_10875): signal recognition particle protein [K03106; EC 3.6.5.4]
  NDK47_25055: response regulator transcription factor [K07692]
  NDK47_25615: response regulator [K02490]
  NDK47_18420: sporulation initiation phosphotransferase B [K06375; EC 2.7.-.-]
  spo0A (NDK47_15755): sporulation transcription factor Spo0A [K07699]
  NDK47_17225: lantibiotic dehydratase [K20483; EC 3.13.2.4]
  NDK47_17220: lanthionine synthetase C family protein [K20484; EC 3.13.2.4]
  NDK47_24875: S8 family serine peptidase [K20486; EC 3.4.21.-]
